Histidine biosynthesis in Sebaldella termitidis ATCC 33386

Genome GCF_000024405.1 (Fusobacteriota); 11 of 11 orthologous groups present.

- PrsA, Phosphoribosylpyrophosphate synthetase (COG0462; EC 2.7.6.1): STERM_RS03140 (WP_012860109.1, 318 aa)
  D-ribose 5-phosphate + ATP = 5-phospho-alpha-D-ribose 1-diphosphate + AMP + H(+)
- HisG, ATP phosphoribosyltransferase (COG0040; EC 2.4.2.17): STERM_RS10690 (WP_012861622.1, 205 aa)
  1-(5-phospho-beta-D-ribosyl)-ATP + diphosphate = 5-phospho-alpha-D-ribose 1-diphosphate + ATP
- HisI2, Phosphoribosyl-ATP pyrophosphohydrolase (COG0140; EC 3.6.1.31): STERM_RS10725 (WP_012861629.1, 217 aa)
  1-(5-phospho-beta-D-ribosyl)-ATP + H2O = 1-(5-phospho-beta-D-ribosyl)-5'-AMP + diphosphate + H(+)
- HisI1, Phosphoribosyl-AMP cyclohydrolase (COG0139; EC 3.5.4.19): STERM_RS10725 (WP_012861629.1, 217 aa)
  1-(5-phospho-beta-D-ribosyl)-5'-AMP + H2O = 1-(5-phospho-beta-D-ribosyl)-5-[(5-phospho-beta-D-ribosylamino)methylideneamino]imidazole-4-carboxamide
- HisA, Phosphoribosylformimino-5-aminoimidazole carboxamide ribonucleotide (ProFAR) isomerase (COG0106; EC 5.3.1.16): STERM_RS10715 (WP_012861627.1, 237 aa)
  1-(5-phospho-beta-D-ribosyl)-5-[(5-phospho-beta-D-ribosylamino)methylideneamino]imidazole-4-carboxamide = 5-[(5-phospho-1-deoxy-D-ribulos-1-ylimino)methylamino]-1-(5-phospho-beta-D-ribosyl)imidazole-4-carboxamide
- HisF, Imidazole glycerol-phosphate, synthase subunit (COG0107; EC 4.3.2.10): STERM_RS10720 (WP_012861628.1, 251 aa), STERM_RS13735 (WP_012862228.1, 283 aa)
  5-[(5-phospho-1-deoxy-D-ribulos-1-ylimino)methylamino]-1-(5-phospho-beta-D-ribosyl)imidazole-4-carboxamide + L-glutamine = D-erythro-1-(imidazol-4-yl)glycerol 3-phosphate + 5-amino-1-(5-phospho-beta-D-ribosyl)imidazole-4-carboxamide + L-glutamate + H(+)
- HisH, Imidazole glycerol-phosphate synthase, glutamine amidotransferase subunit (COG0118; EC 4.3.2.10): STERM_RS10710 (WP_012861626.1, 204 aa)
  5-[(5-phospho-1-deoxy-D-ribulos-1-ylimino)methylamino]-1-(5-phospho-beta-D-ribosyl)imidazole-4-carboxamide + L-glutamine = D-erythro-1-(imidazol-4-yl)glycerol 3-phosphate + 5-amino-1-(5-phospho-beta-D-ribosyl)imidazole-4-carboxamide + L-glutamate + H(+)
- HisB2, Imidazole glycerol-phosphate dehydratase (COG0131; EC 4.2.1.19): STERM_RS10705 (WP_012861625.1, 196 aa)
  D-erythro-1-(imidazol-4-yl)glycerol 3-phosphate = 3-(imidazol-4-yl)-2-oxopropyl phosphate + H2O
- HisB1/GmhB, Histidinol phosphatase, HAD superfamily (COG0241; EC 3.1.3.15): STERM_RS00790 (WP_115388739.1, 181 aa)
  L-histidinol phosphate + H2O = L-histidinol + phosphate
- HIS2, Histidinol phosphatase, PHP family (COG1387; EC 3.1.3.15): STERM_RS08405 (WP_012861163.1, 289 aa), STERM_RS09110 (WP_244407247.1, 254 aa), STERM_RS09680 (WP_012861418.1, 268 aa), STERM_RS10730 (WP_012861630.1, 279 aa), STERM_RS18735 (WP_012863192.1, 278 aa), STERM_RS18740 (WP_012863193.1, 243 aa)
  L-histidinol phosphate + H2O = L-histidinol + phosphate
- HisD, Histidinol dehydrogenase (COG0141; EC 1.1.1.23): STERM_RS10695 (WP_012861623.1, 428 aa)
  L-histidinol + 2 NAD(+) + H2O = L-histidine + 2 NADH + 3 H(+)
